Tetrahydrofolate interconversion in Paecilomyces variotii No. 5

Class: One-carbon metabolism. Proteins placed by automatic annotation (unreviewed entries).

Member: glycine hydroxymethyltransferase (EC 2.1.2.1). Genes: PVAR5_7642 (V5FLW4), PVAR5_5497 (V5G7E8)
  (6R)-5,10-methylene-5,6,7,8-tetrahydrofolate + glycine + H2O = (6S)-5,6,7,8-tetrahydrofolate + L-serine [RHEA:15481]
Member: formate--tetrahydrofolate ligase (EC 6.3.4.3). Genes: PVAR5_5855 (V5G8G9)
  (6S)-5,6,7,8-tetrahydrofolate + formate + ATP = (6R)-10-formyltetrahydrofolate + ADP + phosphate [RHEA:20221]
Other members. Genes: PVAR5_0733 (V5FR84), PVAR5_2479 (V5FZ19)
